Redox homeostasis > glutathione-based redox regulation > glutathione S-transferase activities
Brassica oleracea, MapMan bin assignment (PLAZA 5.0)

Identifier: 10.3.3
Parent bin: Redox homeostasis > glutathione-based redox regulation
Child terms with annotated genes: Redox homeostasis > glutathione-based redox regulation > glutathione S-transferase activities > class zeta glutathione S-transferase (3); Redox homeostasis > glutathione-based redox regulation > glutathione S-transferase activities > class theta glutathione S-transferase (2); Redox homeostasis > glutathione-based redox regulation > glutathione S-transferase activities > class tau glutathione S-transferase (42); Redox homeostasis > glutathione-based redox regulation > glutathione S-transferase activities > class phi glutathione S-transferase (19); Redox homeostasis > glutathione-based redox regulation > glutathione S-transferase activities > class lambda glutathione S-transferase (7); Redox homeostasis > glutathione-based redox regulation > glutathione S-transferase activities > class TCHQD glutathione S-transferase (1)

Redox homeostasis > glutathione-based redox regulation > glutathione S-transferase activities > class zeta glutathione S-transferase (3):
- BolC7t43832H
- BolC9t55937H
- BolC2t11129H

Redox homeostasis > glutathione-based redox regulation > glutathione S-transferase activities > class theta glutathione S-transferase (2):
BolC4t26423H, BolC6t37159H

Redox homeostasis > glutathione-based redox regulation > glutathione S-transferase activities > class tau glutathione S-transferase (42):
BolC5t31085H, BolC3t19122H, BolC6t38215H, BolC8t51949H, BolC8t49400H, BolC4t27376H, BolC6t39450H, BolC8t51950H, BolC4t23675H, BolC3t15472H, BolC6t39451H, BolC2t08769H, BolC6t39452H, BolC6t40251H, BolC2t08770H, BolC4t23664H, BolC4t27384H, BolC6t40252H, BolC8t51951H, BolC3t18691H, BolC8t51638H, BolC5t30268H, BolC9t55154H, BolC2t09231H, BolC4t27383H,
BolC8t52438H, BolC6t38759H, BolC6t38217H, BolC5t29602H, BolC7t42517H, BolC5t30267H, BolC5t30266H, BolC6t38216H, BolC4t27379H, BolC6t38213H, BolC6t40250H, BolC1t05466H, BolC6t39903H, BolC6t36695H, BolSC101t60212H, BolC9t57870H, BolC3t14600H

Redox homeostasis > glutathione-based redox regulation > glutathione S-transferase activities > class phi glutathione S-transferase (19):
BolC2t06795H BolC2t09943H BolC3t14411H BolC3t14412H BolC3t15453H BolC3t16069H BolC3t16070H BolC3t18096H BolC4t21662H BolC4t24580H BolC4t27502H BolC5t28936H BolC5t28937H BolC5t28938H BolC5t32427H BolC5t35031H BolC8t52822H BolC9t53137H BolC9t58832H

Redox homeostasis > glutathione-based redox regulation > glutathione S-transferase activities > class lambda glutathione S-transferase (7):
BolC2t06063H, BolC2t06060H, BolC2t06065H, BolC2t06064H, BolC8t50635H, BolC2t06062H, BolC2t06061H

Redox homeostasis > glutathione-based redox regulation > glutathione S-transferase activities > class TCHQD glutathione S-transferase (1):
BolC6t40163H
